Lipid IV(A) biosynthesis in Limibacillus halophilus

Class: Glycolipid biosynthesis. Proteins placed by automatic annotation (unreviewed entries).

Sub-pathway: lipid IV(A) from (3R)-3-hydroxytetradecanoyl-[acyl-carrier-protein] and UDP-N-acetyl-alpha-D-glucosamine
Step 1 of 6: acyl-[acyl-carrier-protein]--UDP-N-acetylglucosamine O-acyltransferase (EC 2.3.1.129). Genes: lpxA (FHR98_002183, A0A839SSP5)
  a (3R)-hydroxyacyl-[ACP] + UDP-N-acetyl-alpha-D-glucosamine = a UDP-3-O-[(3R)-3-hydroxyacyl]-N-acetyl-alpha-D-glucosamine + holo-[ACP] [RHEA:67812]
Step 2 of 6: UDP-3-O-acyl-N-acetylglucosamine deacetylase (EC 3.5.1.108). Genes: lpxC (FHR98_001111, A0A839SS82)
  a UDP-3-O-[(3R)-3-hydroxyacyl]-N-acetyl-alpha-D-glucosamine + H2O = a UDP-3-O-[(3R)-3-hydroxyacyl]-alpha-D-glucosamine + acetate [RHEA:67816]
Step 6 of 6: tetraacyldisaccharide 4'-kinase (EC 2.7.1.130). Genes: lpxK (FHR98_003036, A0A839SYS0)
  a lipid A disaccharide + ATP = a lipid IVA + ADP + H(+) [RHEA:67840]
